L-asparagine biosynthesis in Thelazia callipaeda

Class: Amino-acid biosynthesis. Proteins placed by automatic annotation (unreviewed entries).

Sub-pathway: L-asparagine from L-aspartate (L-Gln route)
Step 1 of 1: asparagine synthase (glutamine-hydrolyzing) (EC 6.3.5.4). Genes: TCLT_LOCUS8935 (A0A0N5D7A7)
  L-aspartate + L-glutamine + ATP + H2O = L-asparagine + L-glutamate + AMP + diphosphate + H(+) [RHEA:12228]
